Hippo signaling pathway - multiple species - Camelus ferus (Wild Bactrian camel)
KEGG pathway cfr04392
Organism: Camelus ferus (Wild Bactrian camel) (Eukaryotes > Animals > Mammals > Artiodactyla)
Projected from a reference pathway through KEGG orthologs, so not all of it need apply to this organism.
Class: Environmental Information Processing > Signal transduction

Hippo signaling pathways control diverse aspects of cell proliferation, survival, and morphogenesis in eukaryotes. The core organization of these networks is conserved over a billion years of evolution, with related forms described in animals and fungi. In Drosophila and mammals, Hippo/MST co-operate with Mats/Mob1 and Salvador/WW45 to activate Warts/LATS, which negatively regulates Yorkie/YAP. Yorkie/YAP interact with Scalloped/TEAD to promote gene transcriptions and control organ size through the balance between cell proliferation and apoptosis. In C. elegans, WTS-1 YAP-1 EGL-44 axis is conserved and regulates thermotolerance and healthy lifespan. In S. cerevisiae, the LATS-related Dbf2 or Dbf20 kinase in complex with Mob1 controls mitotic exit and cytokinesis, and the Hippo/MST family of kinases, STE-20, modulates Tec1, the putative yeast TEAD ortholog.

Interactions and regulation (reference wiring, genes placed by orthology)
Key: -> activation, -| inhibition, => induced expression, =| repressed expression, --- binding, -+- dissociation, ..> indirect effect, -/- lost interaction, ... state change.
DCHS1/DCHS2 -> the complex of WWC1 + NF2 + FRMD1/FRMD6 (indirect effect)
RASSF1 -> STK3
STK3 -> LATS2/LATS1; MOB1B/MOB1A (phosphorylation)
LATS2/LATS1 -| YAP1/WWTR1 (phosphorylation)
RASSF6 -| STK3
FAT4 -> the complex of WWC1 + NF2 + FRMD1/FRMD6 (indirect effect)
102514263 [CSNK1E] -> the complex of WWC1 + NF2 + FRMD1/FRMD6 (indirect effect)
WWC1 -> the complex of SAV1 + STK3 (indirect effect)
RASSF4/RASSF2 -| STK3
LATS2/LATS1 -| YAP1 (phosphorylation)
LIMD1/WTIP -| SAV1; LATS2/LATS1
YAP1/WWTR1 --- TEAD1 group (TEAD1, TEAD2, TEAD4, TEAD3)
DCHS1/DCHS2 -> the complex of WWC1 + NF2 (indirect effect)
FAT4 -> the complex of WWC1 + NF2 (indirect effect)
102514263 [CSNK1E] -> the complex of WWC1 + NF2 (indirect effect)
WWC1 -> the complex of SAV1 + STK3 (indirect effect)
YAP1 --- TEAD1 group
LATS2/LATS1 -| YAP1
PAK1 -> TEAD1 group (indirect effect)

Genes
PAK1 (102514942): serine/threonine-protein kinase PAK 1 [K04409; EC 2.7.11.1]
STK3 (102508082): serine/threonine-protein kinase 3 isoform X1 [K04412]
MOB1B (102510242): MOB kinase activator 1 [K06685]
MOB1A (102522862): MOB kinase activator 1 [K06685]
LATS2 (102508656): serine\/threonine-protein kinase LATS2 isoform X1 [K08791; EC 2.7.11.1]
LATS1 (102517134): serine\/threonine-protein kinase LATS1 [K08791; EC 2.7.11.1]
102514263: casein kinase I isoform X1 [K08960; EC 2.7.11.1]
TEAD1 (102507228): transcriptional enhancer factor [K09448]
TEAD2 (102509445): transcriptional enhancer factor [K09448]
TEAD4 (102521635): transcriptional enhancer factor [K09448]
TEAD3 (102522037): transcriptional enhancer factor [K09448]
RASSF1 (102520308): ras association domain-containing protein 1 isoform X1 [K09850]
RASSF4 (102509276): Ras association domain-containing protein 2/4 [K09851]
RASSF2 (102518291): Ras association domain-containing protein 2/4 [K09851]
RASSF6 (102505991): Ras association domain-containing protein 6 [K09854]
DCHS1 (102519647): protocadherin-16/23 [K16507]
DCHS2 (102523453): protocadherin-16/23 [K16507]
FAT4 (102517089): protocadherin Fat 4 [K16669]
LIMD1 (102510091): LOW QUALITY PROTEIN: LIM domain-containing protein 1 [K16682]
WTIP (102523507): Wilms tumor protein 1-interacting protein isoform X1 [K16682]
NF2 (102522716): merlin isoform X1 [K16684]
WWC1 (102506978): protein KIBRA [K16685]
SAV1 (102515400): scaffold protein salvador [K16686]
YAP1 (102513506): transcriptional coactivator YAP1 [K16687]
WWTR1 (102506313): WW domain-containing transcription regulator protein 1 [K16820]
FRMD1 (102512841): FERM domain-containing protein 1 [K16821]
FRMD6 (102515120): FERM domain-containing protein 6 [K16822]
